# Cationic antimicrobial peptide (CAMP) resistance - Evansella cellulosilytica
KEGG pathway bco01503
Organism: Evansella cellulosilytica (Prokaryotes > Bacteria > Bacilli > Evansella)
The steps and any description are KEGG's general ones. This genome's genes are matched to them by orthology.
Class: Human Diseases > Drug resistance: antimicrobial

Cationic antimicrobial peptides (CAMPs) play an important role in host defense against microbial infection and are key components of the innate immune response. These are found among all classes of life ranging from prokaryotes to humans. In addition to the natural peptides, thousands of synthetic variants have been produced. CAMPs weaken the integrity of the bacterial inner and outer membranes and subsequently kill bacterial cells. On the other hand, bacteria have developed a number of mechanisms against CAMPs. These resistance mechanisms include decreased affinity to CAMPs by substitution of anionic cell surface constituents with cationic molecules; biosynthesis and crosslinking of cell envelope components; external trapping mechanisms that bind or neutralize the CAMPs by direct secretion of proteins, or the release of CAMPs binding molecules from the host cell surface; membrane efflux pumps; and production of peptidases.

[Genes]
  Bcell_0161: N-acetylmuramoyl-L-alanine amidase CwlD [K01448; EC 3.5.1.28]
  Bcell_2117: cell wall hydrolase/autolysin [K01448; EC 3.5.1.28]
  Bcell_0734: peptidase S1 and S6 chymotrypsin/Hap [K04771; EC 3.4.21.107]
  Bcell_2288: Peptidase S7 flavivirus helicase (NS3) [K04771; EC 3.4.21.107]
  Bcell_3727: peptidase S1 and S6 chymotrypsin/Hap [K04771; EC 3.4.21.107]
